# RNA processing > pre-mRNA splicing > U2-type-intron-specific major spliceosome > U2 small nuclear ribonucleoprotein particle (snRNP) > splicing factor 3B complex > component SF3B5

Organism: Spirodela polyrhiza
Source: MapMan bin assignment (PLAZA 5.0)

Genes assigned to this bin (1):
- Spipo2G0020100

Identifier: 16.2.1.2.4.5
Parent bin: RNA processing > pre-mRNA splicing > U2-type-intron-specific major spliceosome > U2 small nuclear ribonucleoprotein particle (snRNP) > splicing factor 3B complex
